glycine cleavage in Scytosiphon promiscuus
Subsystem of fwgem Scytosiphon promiscuus MALE, a genome-scale metabolic model of Scytosiphon promiscuus. It holds 3 reactions and 8 genes.

reaction | equation | compartment | EC | gene rule | PMID
GCVP-RXN: glycine dehydrogenase (decarboxylating) | glycine + a [glycine-cleavage complex H protein] N6-[(R)-lipoyl]-L-lysine + H+ <-> a [glycine-cleavage complex H protein] N6-aminomethyldihydrolipoyl-L-lysine + CO2 | cytosol | - | (S_promiscuus_M_contig13_2303_1) or (S_promiscuus_M_contig4_12465_1) or (S_promiscuus_M_contig36_11176_1) or (S_promiscuus_M_contig40_12842_1) | -
GCVT-RXN: S-aminomethyldihydrolipoylprotein:(6S)-tetrahydrofolate aminomethyltransferase (ammonia-forming) | a [glycine-cleavage complex H protein] N6-aminomethyldihydrolipoyl-L-lysine + a tetrahydrofolate <-> a [glycine-cleavage complex H protein] N6-dihydrolipoyl-L-lysine + a 5,10-methylenetetrahydrofolate + ammonium | cytosol | - | (S_promiscuus_M_contig44_13462_1) or (S_promiscuus_M_contig24_7006_1) or (S_promiscuus_M_contig2_5636_1) | -
RXN-8629 | a [glycine-cleavage complex H protein] N6-dihydrolipoyl-L-lysine + NAD+ <-> a [glycine-cleavage complex H protein] N6-[(R)-lipoyl]-L-lysine + NADH + H+ | cytosol | - | (S_promiscuus_M_contig13_2303_1) or (S_promiscuus_M_contig38_11512_1) | -

Genes: S_promiscuus_M_contig13_2303_1, S_promiscuus_M_contig4_12465_1, S_promiscuus_M_contig36_11176_1, S_promiscuus_M_contig40_12842_1, S_promiscuus_M_contig44_13462_1, S_promiscuus_M_contig24_7006_1, S_promiscuus_M_contig2_5636_1, S_promiscuus_M_contig38_11512_1